Isoprenoid biosynthesis in Muriicola soli MMS17-SY002

Genome GCF_004139715.1 (Bacteroidota); 6 of 18 orthologous groups present.

- GlpA, Glycerol-3-phosphate dehydrogenase (COG0578; EC 1.1.5.3): EQY75_RS12220 (WP_129606263.1, 555 aa)
  a quinone + sn-glycerol 3-phosphate = dihydroxyacetone phosphate + a quinol
- GpsA, Glycerol-3-phosphate dehydrogenase (COG0240; EC 1.1.1.94): EQY75_RS12215 (WP_129606261.1, 333 aa)
  (1) sn-glycerol 3-phosphate + NAD(+) = dihydroxyacetone phosphate + NADH + H(+). (2) sn-glycerol 3-phosphate + NADP(+) = dihydroxyacetone phosphate + NADPH + H(+)
- ERG12, Mevalonate kinase (COG1577; EC 2.7.1.36): EQY75_RS11025 (WP_129605837.1, 304 aa), EQY75_RS11255 (WP_129605902.1, 312 aa)
  (R)-mevalonate + ATP = (R)-5-phosphomevalonate + ADP + H(+)
- MVD1, Mevalonate pyrophosphate decarboxylase (COG3407; EC 4.1.1.33): EQY75_RS11260 (WP_129605904.1, 360 aa)
  (R)-5-diphosphomevalonate + ATP = isopentenyl diphosphate + ADP + CO2 + phosphate
- Idi, Isopentenyldiphosphate isomerase (COG1443; EC 5.3.3.2): EQY75_RS02810 (WP_129602690.1, 177 aa), EQY75_RS07640 (WP_129604523.1, 182 aa)
  isopentenyl diphosphate = dimethylallyl diphosphate
- IspA, Geranylgeranyl pyrophosphate synthase (COG0142; EC 2.5.1.10): EQY75_RS01920 (WP_129602374.1, 325 aa)
  isopentenyl diphosphate + (2E)-geranyl diphosphate = (2E,6E)-farnesyl diphosphate + diphosphate
Not found in this genome: DAK1 (COG2376), GldA (COG0371), PksG (COG3425), HMG1 (COG1257), ERG8 (COG3890), LldD (COG1304), Dxr (COG0743), IspD (COG1211), IspE (COG1947), IspF (COG0245), IspG (COG0821), IspH (COG0761)
